CTP biosynthesis via salvage pathway in Candida albicans WO-1

Class: Pyrimidine metabolism. Proteins placed by automatic annotation (unreviewed entries).

Sub-pathway: CTP from cytidine
Step 1 of 3: uridine/cytidine kinase (EC 2.7.1.48). Genes: CAWG_02735 (C4YQH7)
  cytidine + ATP = CMP + ADP + H(+) [RHEA:24674]
  uridine + ATP = UMP + ADP + H(+) [RHEA:16825]
